A KEGG organism pathway
Organism: Methylocystis parvus (Prokaryotes > Bacteria > Alphaproteobacteria > Methylocystis)
The steps and any description are KEGG's general ones. This genome's genes are matched to them by orthology.
Only part of this genome's gene assignments is listed here.

## Reactions
  1D-myo-Inositol 3-phosphate => myo-Inositol. 1D-myo-Inositol 3-phosphate + H2O <=> myo-Inositol + Orthophosphate (R01187, EC 3.1.3.25). Catalysed by myo-inositol-1(or 4)-monophosphatase: F7D14_12590, F7D14_16520.
  Inositol 1-phosphate => myo-Inositol. Inositol 1-phosphate + H2O <=> myo-Inositol + Orthophosphate (R01185, EC 3.1.3.25). Catalysed by myo-inositol-1(or 4)-monophosphatase: F7D14_12590, F7D14_16520.
  3-Oxopropanoate => Acetyl-CoA. 3-Oxopropanoate + CoA + NAD+ <=> Acetyl-CoA + CO2 + NADH + H+ (R00705, EC 1.2.1.18, 1.2.1.27). Catalysed by malonate-semialdehyde dehydrogenase (acetylating) / methylmalonate-semialdehyde dehydrogenase: F7D14_10380.
  3-Oxopropanoate => Acetyl-CoA. 3-Oxopropanoate + CoA + NADP+ <=> Acetyl-CoA + CO2 + NADPH + H+ (R00706, EC 1.2.1.18). Catalysed by malonate-semialdehyde dehydrogenase (acetylating) / methylmalonate-semialdehyde dehydrogenase: F7D14_10380.
  Glycerone phosphate => D-Glyceraldehyde 3-phosphate. D-Glyceraldehyde 3-phosphate <=> Glycerone phosphate (R01015, EC 5.3.1.1). Catalysed by triosephosphate isomerase (TIM): F7D14_16775.
  myo-Inositol 4-phosphate => myo-Inositol. myo-Inositol 4-phosphate + H2O <=> myo-Inositol + Orthophosphate (R01186, EC 3.1.3.25). Catalysed by myo-inositol-1(or 4)-monophosphatase: F7D14_12590, F7D14_16520.

This pathway is Inositol phosphate metabolism - Methylocystis parvus.
KEGG pathway mpar00562
Class: Metabolism > Carbohydrate metabolism
